Exchange and demand reactions in Campylobacter mucosalis DSM 21682
Subsystem of EMBL GEMs Campylobacter mucosalis DSM 21682, a genome-scale metabolic model of Campylobacter mucosalis DSM 21682. It holds 106 reactions.

Boundary reactions, extracellular space, both ways: D-Glucose; H2O; H+; Bicarbonate; 2-Phosphoglycolate; D-Glycerate 2-phosphate; L-Leucine; 4-Hydroxybenzoate; L-Alanine; Chloride; Acetaldehyde; Acetate; Choline; Phosphate; Ammonium; L-Malate; L-Asparagine; D-Alanine; L-Glutamine; Glycine; L-Serine; L-Threonine; L-Arginine; Cys-Gly; Fe3+; L-Lysine; L-Aspartate; Potassium; L-Proline; Methanol; Butyrate (n-C4:0); Benzoate; Calcium; L-Citrulline; Magnesium; Mn2+; Co2+; Zinc; Succinate; Formate; Cold adapted KDO(2)-lipid (A); CO2; Cu2+; O2; L-Glutamate; Dimethyl sulfide; Dimethyl sulfoxide; D-Serine; Phosphoethanolamine KDO(2)-lipid (A); Hexadecenoate (n-C16:1); Octadecanoate (n-C18:0); Octadecenoate (n-C18:1); Ethanol; H2; D-Fructose 6-phosphate; Fe2+; Enterochelin; Ferrioxamine-E-fe; Ferrioxamine-E; Fumarate; D-Glucose 1-phosphate; D-Glucuronate; Glycerol 3-phosphate; Glycerol; 4-Amino-4-deoxy-L-arabinose modified core oligosaccharide lipid A (G. metallireducens, variant 1); Guanine; Hydrogen sulfide; Protoheme; Hypoxanthine; L-Isoleucine; KDO(2)-lipid IV(A); L-alanine-L-glutamate; L-Lactate; Undecaprenyl diphosphate; Nitrous oxide; Nitrogen; Nicotinate; NMN; Nitrite; Nitrate; Oxaloacetate; Undecaprenyl diphosphate galactose-rhamnose-mannose-abequose-acetyl; Orotate; Propionate (n-C3:0); D-O-Phosphoserine; Pyruvate; Sulfate; L-Valine; Spermidine; Urea; Salmochelin-S2-Fe-III; Salmochelin-SX; Sulfur; L-tartrate; Thiamin; Thymine; Trimethylamine; Trimethylamine N-oxide; Toluene; Thiosulfate; Tetradecenoate (n-C14:1); Undecaprenyl phosphate; Uracil.

Boundary reactions, cytosol, leaves the system: 2-Octaprenyl-6-hydroxyphenol; 5'-deoxyribose; (2R,4S)-2-methyl-2,3,3,4-tetrahydroxytetrahydrofuran.